Organism: Pseudomonas syringae pv. coryli. Proteins placed by automatic annotation (unreviewed entries).

Sub-pathway: L-glutamate and succinate from L-arginine
Step 5 of 5: succinylglutamate desuccinylase (EC 3.5.1.96). Genes: astE (ALO75_01375, A0A0P9N7S3)
  N-succinyl-L-glutamate + H2O = L-glutamate + succinate [RHEA:15169]

Pathway: L-arginine degradation via AST pathway (amino-acid degradation) in Pseudomonas syringae pv. coryli.
